L-proline degradation into L-glutamate in Nocardia panacis

Class: Amino-acid degradation. Proteins placed by automatic annotation (unreviewed entries).

Sub-pathway: L-glutamate from L-proline
Step 1 of 2: proline dehydrogenase (EC 1.5.5.2). Genes: D5S18_20665 (A0A3A4KKT3)
  L-proline + a quinone = (S)-1-pyrroline-5-carboxylate + a quinol + H(+) [RHEA:23784]
Step 2 of 2: L-glutamate gamma-semialdehyde dehydrogenase (EC 1.2.1.88). Genes: pruA (D5S18_20660, A0A3A4JU80), pruA (D5S18_13335, A0A3A4KHV7)
  L-glutamate 5-semialdehyde + NAD(+) + H2O = L-glutamate + NADH + 2 H(+) [RHEA:30235]
